Organism: Petunia axillaris
Source: MapMan bin assignment (PLAZA 5.0)

Genes assigned to this bin (5):
Peaxi162Scf00104g00083, Peaxi162Scf00231g01221, Peaxi162Scf00394g00425, Peaxi162Scf00394g00510, Peaxi162Scf00501g00021

MapMan bin: Photosynthesis > calvin cycle > ribulose-1,5-bisphosphat carboxylase/oxygenase (RuBisCo) activity > RuBisCo heterodimer > small subunit
Identifier: 1.2.1.1.2
Parent bin: Photosynthesis > calvin cycle > ribulose-1,5-bisphosphat carboxylase/oxygenase (RuBisCo) activity > RuBisCo heterodimer
